# Cell cycle organisation > mitosis and meiosis > meiotic recombination > meiotic double strand break processing > ssDNA endonuclease (COM1/SAE2)

Organism: Brassica oleracea
Source: MapMan bin assignment (PLAZA 5.0)

Genes assigned to this bin (1):
- BolC4t25665H

Identifier: 13.3.5.3.3
Parent bin: Cell cycle organisation > mitosis and meiosis > meiotic recombination > meiotic double strand break processing
